MapMan bin: Cell cycle organisation > DNA replication > telomere replication > telomerase ribonucleoprotein complex > reverse transcriptase protein component TERT
Species: Chara braunii
Database: MapMan bin assignment (PLAZA 5.0)
Identifier: 13.2.5.1.1
Parent bin: Cell cycle organisation > DNA replication > telomere replication > telomerase ribonucleoprotein complex

Genes assigned to this bin (2):
- CBR_g45710
- CBR_g45714
